Lysine degradation - Candidatus Caldarchaeum subterraneum
KEGG pathway csu00310
Organism: Candidatus Caldarchaeum subterraneum (Prokaryotes > Archaea > Nitrososphaerota > Caldarchaeum)
Derived from the reference map by orthology, which does not show that the pathway is active here.
Class: Metabolism > Amino acid metabolism

Reactions
  5-Aminopentanoate <=> 5-Oxopentanoate. 5-Aminopentanoate + 2-Oxoglutarate <=> 5-Oxopentanoate + L-Glutamate (R02274, EC 2.6.1.48). Catalysed by 4-aminobutyrate aminotransferase / (S)-3-amino-2-methylpropionate transaminase / 5-aminovalerate transaminase: CSUB_C1058.
  Acetoacetyl-CoA => Acetyl-CoA. 2 Acetyl-CoA <=> CoA + Acetoacetyl-CoA (R00238, EC 2.3.1.9). Catalysed by acetyl-CoA C-acetyltransferase: CSUB_C0373, CSUB_C1353, CSUB_C1354, CSUB_C1470.
  Enzyme N6-(dihydrolipoyl)lysine => Enzyme N6-(lipoyl)lysine. Enzyme N6-(dihydrolipoyl)lysine + NAD+ <=> Enzyme N6-(lipoyl)lysine + NADH + H+ (R07618, EC 1.8.1.4). Catalysed by dihydrolipoyl dehydrogenase: CSUB_C1589.
